Organism: Zobellia galactanivorans DsiJT, genome GCF_000973105.1 (Bacteroidota); 5 of 5 orthologous groups of one pathway present.

- GcvP1, Glycine cleavage system protein P (pyridoxal-binding), N-terminal domain (COG0403; EC 1.4.4.2): ZOBGAL_RS11685 (WP_013993815.1, 950 aa)
- GcvP2, Glycine cleavage system protein P (pyridoxal-binding), C-terminal domain (COG1003; EC 1.4.4.2): ZOBGAL_RS11685 (WP_013993815.1, 950 aa)
- GcvT, Glycine cleavage system protein T (aminomethyltransferase) (COG0404; EC 2.1.2.10): ZOBGAL_RS02195 (WP_013991859.1, 361 aa)
- GcvH, Glycine cleavage system protein H (lipoate-binding) (COG0509): ZOBGAL_RS11245 (WP_013993731.1, 126 aa)
- Lpd, Dihydrolipoyl dehydrogenase (COG1249; EC 1.8.1.4): ZOBGAL_RS02420 (WP_013991906.1, 463 aa), ZOBGAL_RS09950 (WP_013993465.1, 449 aa), ZOBGAL_RS21665 (WP_013995929.1, 468 aa)

Pathway or system: Glycine cleavage.
